Organism: Thermomonospora umbrina. Proteins placed by automatic annotation (unreviewed entries).

Member: phosphoenolpyruvate guanylyltransferase (EC 2.7.7.105). Genes: fbiD (DFJ69_4528, A0A3D9T1B9)
  phosphoenolpyruvate + GTP + H(+) = enolpyruvoyl-2-diphospho-5'-guanosine + diphosphate [RHEA:30519]

Pathway: coenzyme F420 biosynthesis (cofactor biosynthesis) in Thermomonospora umbrina.
